MapMan bin: Protein homeostasis > autophagy > nucleation complexes
Species: Triticum aestivum
Database: MapMan bin assignment (PLAZA 5.0)
Identifier: 19.3.2
Parent bin: Protein homeostasis > autophagy
Child terms with annotated genes: Protein homeostasis > autophagy > nucleation complexes > phosphatidylinositol 3-kinase component VPS34/PI3K (3); Protein homeostasis > autophagy > nucleation complexes > regulatory component VPS30/ATG6 (3); Protein homeostasis > autophagy > nucleation complexes > auxiliary ATG6-stability component TRAF1 (9); Protein homeostasis > autophagy > nucleation complexes > regulatory kinase component VPS15 (3); Protein homeostasis > autophagy > nucleation complexes > complex-I component ATG14 (3); Protein homeostasis > autophagy > nucleation complexes > complex-II component VPS38/UVRAG (8)

Protein homeostasis > autophagy > nucleation complexes > phosphatidylinositol 3-kinase component VPS34/PI3K (3):
LOC123102279, LOC123110461, LOC123119462

Protein homeostasis > autophagy > nucleation complexes > regulatory component VPS30/ATG6 (3):
LOC123061865, LOC123070560, LOC543059

Protein homeostasis > autophagy > nucleation complexes > auxiliary ATG6-stability component TRAF1 (9):
LOC123061911, LOC123062217, LOC123070953, LOC123079349, LOC123102329, LOC123110538, LOC123119517, LOC123139258, LOC123182557

Protein homeostasis > autophagy > nucleation complexes > regulatory kinase component VPS15 (3):
LOC123139144 LOC123145921 LOC123128784

Protein homeostasis > autophagy > nucleation complexes > complex-I component ATG14 (3):
- LOC123052014 (uncharacterized LOC123052014)
- LOC123044135 (uncharacterized LOC123044135)
- LOC123187879 (uncharacterized LOC123187879)

Protein homeostasis > autophagy > nucleation complexes > complex-II component VPS38/UVRAG (8):
- LOC123060560 (spindle assembly checkpoint component MAD1)
- LOC123103108 (uncharacterized LOC123103108)
- LOC123111299 (uncharacterized LOC123111299)
- LOC123120435 (uncharacterized LOC123120435)
- LOC123137591 (UV radiation resistance-associated gene protein)
- LOC123182427 (UV radiation resistance-associated gene protein)
- TraesCS3D03G0236000
- TraesCS6D03G0843000
